pyruvate fermentation to acetate IV

Organism: Streptococcus pneumoniae D39
Source: SPNE373153Cyc 17.0 (computationally predicted pathway/genome database)

Identifier: PWY-5485
Pathway class: Pyruvate Fermentation
Sub-pathways: acetate formation from acetyl-CoA I
Evidence: computational

Reaction steps:
1. pyruvate + coenzyme A => formate + acetyl-CoA (EC 2.3.1.54; PYRUVFORMLY-RXN)
   enzyme: pyruvate formate-lyase, encoded by pfl (SPD_0235); located in cytoplasm
   enzyme: formate acetyltransferase, encoded by pflB (SPD_0420); located in cytoplasm
[acetate formation from acetyl-CoA I]
2. phosphate + acetyl-CoA <=> acetylphosphate + coenzyme A (EC 2.3.1.8; PHOSACETYLTRANS-RXN)
   enzyme: phosphotransacetylase, encoded by eutD (SPD_0985); located in cytoplasm
3. ADP + acetylphosphate => ATP + acetate (EC 2.7.2.1; ACETATEKIN-RXN)
   enzyme: acetate kinase, encoded by ackA (SPD_1853); located in cytoplasm

Genes (4): pfl, pflB, eutD, ackA
